A KEGG organism pathway
Organism: Flavobacterium album (Prokaryotes > Bacteria > Bacteroidota > Flavobacterium)
Projected from a reference pathway through KEGG orthologs, so not all of it need apply to this organism.

## Reaction sequence 1
1. D-Fructose 6-phosphate <=> D-Mannose 6-phosphate. D-Mannose 6-phosphate <=> D-Fructose 6-phosphate (R00772, EC 5.3.1.8). Catalysed by mannose-6-phosphate isomerase: HYN59_00830.
2. D-Mannose 6-phosphate <=> D-Mannose 1-phosphate (R01818, EC 5.4.2.8). Catalysed by phosphomannomutase: glmM (HYN59_14285).
3. D-Mannose 1-phosphate <=> GDP-mannose. GTP + D-Mannose 1-phosphate <=> Diphosphate + GDP-mannose (R00885, EC 2.7.7.13). Catalysed by mannose-1-phosphate guanylyltransferase: HYN59_01555.

## Reaction sequence 2
1. UDP-glucose => UDP-glucuronate. UDP-glucose + H2O + 2 NAD+ <=> UDP-glucuronate + 2 NADH + 2 H+ (R00286, EC 1.1.1.22). Catalysed by UDPglucose 6-dehydrogenase: HYN59_08260.
2. UDP-glucuronate <=> UDP-D-galacturonate (R01385, EC 5.1.3.6). Catalysed by UDP-glucuronate 4-epimerase: HYN59_08270.

## Reaction sequence 3
1. UDP-glucose <=> UDP-alpha-D-galactose (R00291, EC 5.1.3.2). Catalysed by UDP-glucose 4-epimerase: galE (HYN59_06865).
2. UDP-alpha-D-galactose <=> UDP-alpha-D-galactofuranose (R00505, EC 5.4.99.9). Catalysed by UDP-galactopyranose mutase: glf (HYN59_16280), glf (HYN59_17520).

## Reaction sequence 4 (genes listed for only part of it)
1. D-Fructose 6-phosphate => D-Glucosamine 6-phosphate. L-Glutamine + D-Fructose 6-phosphate <=> L-Glutamate + D-Glucosamine 6-phosphate (R00768, EC 2.6.1.16). Catalysed by glutamine---fructose-6-phosphate transaminase (isomerizing): glmS (HYN59_05570).
2. D-Glucosamine 6-phosphate <=> alpha-D-Glucosamine 1-phosphate. Reaction R02060. No gene is listed for this step.
3. alpha-D-Glucosamine 1-phosphate => N-Acetyl-alpha-D-glucosamine 1-phosphate. Reaction R05332. No gene is listed for this step.
4. N-Acetyl-alpha-D-glucosamine 1-phosphate => UDP-N-acetyl-alpha-D-glucosamine. Reaction R00416. No gene is listed for this step.
5. UDP-N-acetyl-alpha-D-glucosamine => UDP-N-acetyl-3-(1-carboxyvinyl)-D-glucosamine. Phosphoenolpyruvate + UDP-N-acetyl-alpha-D-glucosamine <=> UDP-N-acetyl-3-(1-carboxyvinyl)-D-glucosamine + Orthophosphate (R00660, EC 2.5.1.7). Catalysed by UDP-N-acetylglucosamine 1-carboxyvinyltransferase: murA (HYN59_00455), HYN59_08305.
6. UDP-N-acetyl-3-(1-carboxyvinyl)-D-glucosamine => UDP-N-acetylmuramate. UDP-N-acetylmuramate + NAD+ <=> UDP-N-acetyl-3-(1-carboxyvinyl)-D-glucosamine + NADH + H+ (R03191, EC 1.3.1.98). Catalysed by UDP-N-acetylmuramate dehydrogenase: HYN59_00225, HYN59_08320. Alternatively: UDP-N-acetylmuramate + NADP+ <=> UDP-N-acetyl-3-(1-carboxyvinyl)-D-glucosamine + NADPH + H+ (R03192, EC 1.3.1.98). Catalysed by UDP-N-acetylmuramate dehydrogenase: HYN59_00225, HYN59_08320.

## Further reactions
1,6-Anhydro-N-acetyl-beta-muramate => N-Acetylmuramic acid 6-phosphate. ATP + 1,6-Anhydro-N-acetyl-beta-muramate + H2O <=> ADP + N-Acetylmuramic acid 6-phosphate (R12755, EC 2.7.1.170). Catalysed by anhydro-N-acetylmuramic acid kinase: HYN59_17630.
alpha-D-Glucose 6-phosphate <=> D-Glucose 1-phosphate. D-Glucose 1-phosphate <=> alpha-D-Glucose 6-phosphate (R00959, EC 5.4.2.2). Catalysed by phosphoglucomutase: HYN59_09515.
UDP-N-acetyl-alpha-D-glucosamine <=> UDP-N-acetyl-D-galactosamine (R00418, EC 5.1.3.7). Catalysed by UDP-N-acetylglucosamine/UDP-N-acetyl-alpha-D-glucosaminouronate 4-epimerase: HYN59_08250.
UDP-N-acetyl-alpha-D-glucosamine <=> UDP-N-acetyl-D-mannosamine (R00420, EC 5.1.3.14). Catalysed by UDP-N-acetylglucosamine 2-epimerase (non-hydrolysing): HYN59_04660.
N-Acetylmuramic acid 6-phosphate <=> N-Acetyl-D-glucosamine 6-phosphate. (R)-Lactate + N-Acetyl-D-glucosamine 6-phosphate <=> N-Acetylmuramic acid 6-phosphate + H2O (R08555, EC 4.2.1.126). Catalysed by N-acetylmuramic acid 6-phosphate etherase: murQ (HYN59_13355).
alpha-D-Glucose 6-phosphate <=> beta-D-Fructose 6-phosphate (R02740, EC 5.3.1.9). Catalysed by glucose-6-phosphate isomerase: HYN59_03810.
alpha-D-Glucose 6-phosphate <=> D-Fructose 6-phosphate (R13199, EC 5.3.1.9). Catalysed by glucose-6-phosphate isomerase: HYN59_03810.
D-Glucose 1-phosphate <=> ADP-glucose. ATP + D-Glucose 1-phosphate <=> Diphosphate + ADP-glucose (R00948, EC 2.7.7.27). Catalysed by glucose-1-phosphate adenylyltransferase: HYN59_02925.
1,4-beta-D-Xylan => D-Xylose. D-Xylose + 1,4-beta-D-Xylan <=> 1,4-beta-D-Xylan + H2O (R01433, EC 3.2.1.37). Catalysed by xylan 1,4-beta-xylosidase: HYN59_16000.
UDP-L-arabinose <=> UDP-L-arabinofuranose (R09009, EC 5.4.99.9). Catalysed by UDP-galactopyranose mutase: glf.
D-Fructose => D-Fructose 6-phosphate. ATP + D-Fructose <=> ADP + D-Fructose 6-phosphate (R00760, EC 2.7.1.4). Catalysed by fructokinase: HYN59_15055.

## Other genes on the map
HYN59_06860: transcriptional regulator [K13017; EC 2.6.1.98]
HYN59_08255: nucleotide sugar dehydrogenase [K02474; EC 1.1.1.136, 1.1.1.-]

This pathway is Amino sugar and nucleotide sugar metabolism - Flavobacterium album.
KEGG pathway falb00520
Class: Metabolism > Glycan biosynthesis and metabolism

## Modules complete in this genome
UDP-GlcA/GalA biosynthesis, UDP-Glc => UDP-GlcA => UDP-GalA (M00999)
UDP-Galf biosynthesis, UDP-Glc => UDP-Galf (M01004)
GDP-Man biosynthesis, Fru-6P => GDP-Man (M01000)
